MapMan bin: Cell cycle organisation > organelle division > plastid division > regulatory protein (GC1/SulA)
Species: Physcomitrium patens
Database: MapMan bin assignment (PLAZA 5.0)
Identifier: 13.6.1.5
Parent bin: Cell cycle organisation > organelle division > plastid division

Genes assigned to this bin (3):
- Pp3s34_200
- Pp3c7_11090
- Pp3c7_11100
